Cardiac conduction

Organism: Rattus norvegicus
Source: Reactome R-RNO-5576891; GO: cardiac conduction (GO:0061337)

Inferred computationally, by protein orthology, from the curated human pathway; names of forms and residue numbers follow that pathway's proteins.

PMID: 19808464, 21357845, 26140724

Part of: Muscle contraction
Child pathways:
- Phase 0 - rapid depolarisation (followed by: Phase 1 - inactivation of fast Na+ channels)
- Phase 1 - inactivation of fast Na+ channels (followed by: Phase 2 - plateau phase)
- Phase 2 - plateau phase (followed by: Phase 3 - rapid repolarisation)
- Phase 3 - rapid repolarisation (followed by: Phase 4 - resting membrane potential)
- Phase 4 - resting membrane potential (followed by: Phase 0 - rapid depolarisation)
- Ion homeostasis
- Physiological factors

Participating genes (sub-pathways included) (96): Abcc9, Adam22, Ahcyl1, Akap9, Asph, Atp1a1, Atp1a2, Atp1a3, Atp1a4, Atp1b1, Atp1b2, Atp1b3, Atp2a1, Atp2a2, Atp2a3, Atp2b1, Atp2b2, Atp2b3, Atp2b4, Cacna1c, Cacna2d2, Cacnb1, Cacnb2, Cacng4, Cacng6, Cacng7, Cacng8, Calm3, Camk2a, Camk2b, Camk2d, Camk2g, Ces1d, Clic2, Corin, Dmpk, Fkbp1b, Fxyd1, Fxyd2, Fxyd3, Fxyd4, Fxyd6, Fxyd7, Itpr1, Itpr2, Itpr3, Kcna5, Kcnd1, Kcnd2, Kcnd3, Kcne2, Kcne3, Kcne4, Kcne5, Kcnh2, Kcnip1, Kcnip2, Kcnip3, Kcnip4, Kcnj11, Kcnj12, Kcnj14, Kcnj2, Kcnj4, Kcnk1, Kcnk10, Kcnk12, Kcnk13, Kcnk15, Kcnk16, Kcnk18, Kcnk2, Kcnk3, Kcnk4, Kcnk5, Kcnk6, Kcnk7, Kcnk9, Kcnq1, Mme, Nos1, Nppa, Nppc, Npr1, Npr2, Pln, Prkaca, Ryr1, Ryr2, Slc8a1, Slc8a2, Slc8a3, Stim1, Tnni3, Trdn, Trpc1